One subsystem of EMBL GEMs Nitratireductor indicus C115, a genome-scale metabolic model of Nitratireductor indicus C115: 13 reactions and 12 genes.
The model file names no subsystems; reactions are grouped by the subsystem or pathway that their identifiers have in BiGG, VMH, KEGG or MetaCyc, so a group may be only a fragment of its pathway.

1. Folate reductase, EC 1.5.1.3
   NADPH + Folate → 7,8-Dihydrofolate + NADP+  (cytosol)
   Genes: WP_009449552.1

2. Glycolaldehyde dehydrogenase, EC 1.2.1.21
   Glycolaldehyde + H2O + NAD+ → Glycolate + 2 H+ + NADH  (cytosol)
   Genes: WP_040672022.1 or WP_040672483.1

3. 2-amino-4-hydroxy-6-hydroxymethyldihydropteridine diphosphokinase
   ATP + 2 Amino 4 hydroxy 6 hydroxymethyl 7 8 dihydropteridine → AMP + H+ + 2 Amino 4 hydroxy 6 hydroxymethyl 7 8 dihydropteridine diphosphate  (cytosol)
   Genes: WP_009450077.1

4. Dihydropteroate synthase, EC 2.5.1.15
   4-Aminobenzoate + 2 Amino 4 hydroxy 6 hydroxymethyl 7 8 dihydropteridine diphosphate → Dihydropteroate + Diphosphate  (cytosol)
   Genes: WP_009450079.1

5. Methylenetetrahydrofolate dehydrogenase (NADP), EC 1.5.1.5
   5,10-Methylenetetrahydrofolate + NADP+ ⇌ 5,10-Methenyltetrahydrofolate + NADPH  (cytosol)
   Genes: WP_009451914.1

6. Methenyltetrahydrofolate cyclohydrolase, EC 3.5.4.9
   H2O + 5,10-Methenyltetrahydrofolate ⇌ 10-Formyltetrahydrofolate + H+  (cytosol)
   Genes: WP_009451914.1 or WP_040671892.1

7. Formyltetrahydrofolate deformylase, EC 3.5.1.10
   10-Formyltetrahydrofolate + H2O → Formate + H+ + 5,6,7,8-Tetrahydrofolate  (cytosol)
   Genes: WP_009449899.1

8. Formate-tetrahydrofolate ligase, EC 6.3.4.3
   ATP + Formate + 5,6,7,8-Tetrahydrofolate → 10-Formyltetrahydrofolate + ADP + Phosphate  (cytosol)
   Genes: WP_040671892.1

9. Tetrahydrofolate aminomethyltransferase, EC 2.1.2.10
   H2O + 5,10-Methenyltetrahydrofolate → 5-Formyltetrahydrofolate + H+  (cytosol)
   Genes: WP_009450171.1

10. 5 formethyltetrahydrofolate cyclo ligase, EC 6.3.3.2
   5-Formyltetrahydrofolate + ATP → ADP + 5,10-Methenyltetrahydrofolate + Phosphate  (cytosol)
   Genes: WP_009450881.1

11. Methylenetetrahydrofolate dehydrogenase  NAD, EC 1.5.1.15
   5,10-Methylenetetrahydrofolate + NAD+ → 5,10-Methenyltetrahydrofolate + NADH  (cytosol)
   Genes: WP_009450834.1

12. 5,10-methylenetetrahydrofolate reductase (NADH), EC 1.5.1.20
   2 H+ + 5,10-Methylenetetrahydrofolate + NADH → 5-Methyltetrahydrofolate + NAD+  (cytosol)
   Genes: WP_009449614.1

13. 5,10-methylenetetrahydrofolate reductase (NADH), EC 1.5.1.20
   H+ + 5,10-Methylenetetrahydrofolate + NADH → 5-Methyltetrahydrofolate + NAD+  (cytosol)
   Genes: WP_009449614.1

Genes: WP_009450079.1, WP_009449552.1, WP_009450881.1, WP_009449899.1, WP_040671892.1, WP_040672022.1, WP_040672483.1, WP_009450077.1, WP_009451914.1, WP_009450834.1, WP_009449614.1, WP_009450171.1

Subsystem: Folate Metabolism